AA47G00031 targets
Aethionema arabicum, PlantRegMap

Method: promoter scan with the factor's binding motif, no further support

Genes with the motif in their promoter (283):
AA32G00718 AA65G00090 AA46G00217 AA78G00005 AA26G00506 AA2G00220 AA81G00036 AA23G00029 AA15G00258 AA19G00380 AA133G00003 AA39G00086 AA8G00254 AA1G00057 AA61G00264 AA503G00002 AA12G00113 AA29G00109 AA2G00070 AA3G00010 AA3G00095 AA22G00091 AA25G00055 AA31G00654 AA61G00436
AA31G00093 AA39G00491 AA12G00169 AA1098G00002 AA31G00094 AA10G00033 AA34G00009 AA30G00138 AA54G00063 AA9G00029 AA31G00708 AA26G00684 AA61G00515 AA44G00238 AA19G00379 AA21G00374 AA39G00720 AA55G00061 AA53G01115 AA87G00087 AA61G00331 AA129G00007 AA26G00342 AA40G00537 AA81G00038
AA211G00003 AA40G00483 AA9G00017 AA57G00130 AA15G00277 AA46G00018 AA32G01118 AA57G00089 AA300G00001 AA60G00220 AA6G00044 AA13G00024 AA6G00135 AA32G00719 AA570G00001 AA11G00109 AA75G00011 AA31G00735 AA40G00407 AA11G00062 AA59G00008 AA3G00237 AA31G00709 AA39G00055 AA18G00144
AA19G00473 AA39G00243 AA276G00003 AA87G00292 AA9G00190 AA15G00021 AA12G00141 AA26G00272 AA19G00381 AA8G00030 AA303G00006 AA21G00401 AA26G00339 AA25G00056 AA39G00112 AA62G00084 AA32G00653 AA31G00120 AA2G00148 AA19G00378 AA723G00001 AA61G00188 AA21G00217 AA40G00287 AA53G01125
AA65G00147 AA156G00006 AA21G00388 AA46G00015 AA54G00069 AA26G00724 AA26G00667 AA93G00004 AA6G00001 AA10G00255 AA72G00009 AA19G00376 AA131G00032 AA53G00418 AA1G00122 AA44G00284 AA57G00300 AA35G00056 AA5G00100 AA621G00002 AA25G00084 AA13G00135 AA117G00006 AA26G00024 AA15G00141
AA4G00108 AA99G00011 AA41G00011 AA57G00340 AA28G00020 AA1006G00001 AA102G00165 AA7G00082 AA179G00003 AA255G00008 AA193G00008 AA56G00059 AA5G00174 AA31G00354 AA19G00143 AA93G00267 AA356G00004 AA102G00212 AA87G00270 AA4G00107 AA38G00084 AA28G00019 AA133G00007 AA40G00298 AA22G00092
AA53G01363 AA9G00004 AA18G00072 AA61G00321 AA26G00568 AA52G00007 AA6G00286 AA30G00060 AA5G00261 AA74G00019 AA215G00001 AA39G00218 AA8G00224 AA29G00254 AA62G00061 AA53G00309 AA4G00259 AA57G00060 AA96G00004 AA87G00249 AA53G00691 AA43G00123 AA33G00030 AA93G00195 AA40G00003
AA21G00211 AA31G00274 AA32G00711 AA57G00410 AA26G00164 AA6G00121 AA30G00350 AA29G00198 AA61G00156 AA61G00202 AA31G00717 AA56G00066 AA53G00692 AA8G00351 AA114G00013 AA210G00005 AA33G00148 AA39G00069 AA32G00428 AA15G00140 AA21G00410 AA57G00212 AA60G00025 AA44G00513 AA21G00299
AA14G00070 AA96G00171 AA53G01404 AA74G00032 AA40G00571 AA57G00327 AA40G00247 AA32G01112 AA33G00001 AA30G00251 AA43G00001 AA12G00131 AA26G00343 AA13G00149 AA30G00235 AA40G00406 AA8G00091 AA31G00092 AA26G00677 AA102G00158 AA26G00111 AA34G00020 AA19G00374 AA19G00377 AA40G00037
AA15G00134 AA53G01321 AA16G00133 AA6G00230 AA19G00375 AA1268G00001 AA53G00423 AA78G00004 AA44G00618 AA161G00011 AA32G00383 AA134G00040 AA40G00001 AA5G00270 AA38G00043 AA43G00005 AA53G00308 AA46G00089 AA169G00002 AA39G00106 AA87G00403 AA31G00655 AA111G00001 AA65G00254 AA480G00001
AA44G00451 AA21G00176 AA13G00127 AA44G00072 AA102G00208 AA31G00604 AA30G00037 AA40G00669 AA57G00509 AA51G00035 AA57G00291 AA200G00008 AA27G00041 AA6G00112 AA39G00058 AA40G00345 AA65G00338 AA53G00417 AA21G00023 AA57G00514 AA39G00386 AA32G01007 AA7G00081 AA39G00054 AA60G00136
AA96G00094 AA4G00056 AA61G00092 AA65G00186 AA57G00389 AA8G00145 AA61G00055 AA420G00008
